A KEGG organism pathway
Organism: Gymnodinialimonas ceratoperidinii (Prokaryotes > Bacteria > Alphaproteobacteria > Gymnodinialimonas)
The steps and any description are KEGG's general ones. This genome's genes are matched to them by orthology.

Reactions
- L-Glutamate => L-Glutamyl 5-phosphate. ATP + L-Glutamate <=> ADP + L-Glutamyl 5-phosphate (R00239, EC 2.7.2.11). Catalysed by glutamate 5-kinase: proB (KYE46_10445), proB (KYE46_14095).
- L-Glutamyl 5-phosphate => L-Glutamate 5-semialdehyde. L-Glutamate 5-semialdehyde + Orthophosphate + NADP+ <=> L-Glutamyl 5-phosphate + NADPH + H+ (R03313, EC 1.2.1.41). Catalysed by glutamate-5-semialdehyde dehydrogenase: KYE46_10440, KYE46_14105.

The pathway described above: Carbapenem biosynthesis - Gymnodinialimonas ceratoperidinii
KEGG pathway gce00332
Class: Metabolism > Biosynthesis of other secondary metabolites
